MapMan bin: Cell wall organisation > cutin and suberin > cutin polyester biosynthesis
Species: Petunia axillaris
Database: MapMan bin assignment (PLAZA 5.0)
Identifier: 21.9.5
Parent bin: Cell wall organisation > cutin and suberin
Child terms with annotated genes: Cell wall organisation > cutin and suberin > cutin polyester biosynthesis > lysophospholipase (BDG) (3); Cell wall organisation > cutin and suberin > cutin polyester biosynthesis > cutin synthase (CD) (1); Cell wall organisation > cutin and suberin > cutin polyester biosynthesis > cutin synthase (DCR) (1)

Cell wall organisation > cutin and suberin > cutin polyester biosynthesis > lysophospholipase (BDG) (3):
Peaxi162Scf00074g00227, Peaxi162Scf00575g00213, Peaxi162Scf00575g00314

Cell wall organisation > cutin and suberin > cutin polyester biosynthesis > cutin synthase (CD) (1):
Peaxi162Scf00071g00239

Cell wall organisation > cutin and suberin > cutin polyester biosynthesis > cutin synthase (DCR) (1):
Peaxi162Scf00057g00227
